# External stimuli response > pathogen > defense mechanisms > systemic acquired resistance (SAR) > pipecolic acid metabolism > pipecolate N-hydroxylase (FMO1)

Organism: Lolium perenne
Source: MapMan bin assignment (PLAZA 5.0)

Genes assigned to this bin (1):
- V3.Lp_chr4_0G25126

Identifier: 26.9.3.1.5.3
Parent bin: External stimuli response > pathogen > defense mechanisms > systemic acquired resistance (SAR) > pipecolic acid metabolism
